Organism: Cotesia congregata. Proteins placed by automatic annotation (unreviewed entries).

Other members. Genes: HICCMSTLAB_LOCUS11336 (A0A8J2HLX3), HICCMSTLAB_LOCUS4141 (A0A8J2MDI1)

Pathway: GDP-L-fucose biosynthesis via de novo pathway (nucleotide-sugar biosynthesis) in Cotesia congregata.
